pelargonidin conjugates biosynthesis

Organism: Salvia miltiorrhiza Bunge
Source: RedsageCyc enzyme list, placed on PMN pathways by enzyme name (computationally predicted pathway/genome database)

Identifier: PWY-5139
Pathway class: Anthocyanin Biosynthesis
Part of: superpathway of anthocyanin biosynthesis (from pelargonidin 3-O-glucoside)
Linked pathways: pelargonidin-3,5-di-O-β-D-glucoside -> salvianin biosynthesis
Expected taxonomic range: Magnoliopsida
Expected taxonomic range: Magnoliopsida
References: PMID 10066805, 10845463, 12481098, 11905966, 751641, 680134

Summary (from the reference record of this pathway):
General background: Anthocyanins are produced in two distinguished sets of reactions, the first one (early-stage) leading to the first stable anthocyanidin, i.e. anthocyanidin-3-O-glucosides (anthocyanin biosynthesis) and the second one (late-stage) comprising further modification of those compounds such as glycosylation, acylation and methylation (this pathway). These late-stage reactions are concerned with fine adjustment for a variety of floral color which is diverse and less understood than the steps involved in the early-stage reactions [PMID 10066805] [PMID 10845463]. The decoration of pelargonidin (this pathway) is typical for a variety of plants such as Perilla frutescens, Verbena hybrida, Silene dioica [PMID 10066805] and Dahlia variabilis [PMID 12481098]. Many of the above mentioned plants are characterized by anthocyanins that are intermediately 5-O-glucosylated. About the pathway: All the modifications of the anthocyanidin-3-O-glucosides contribute to the stability of the anthocyanins and/or the refinement of the colors which appear in flowers and fruits. The 5-O-glucosylation of anthocyanidin-3-O-glucosides, catalyzed by the anthocyanin 5-O-glucosyltransferase (5-GT) does not significantly change the color of anthocyanins but is important for further modification of anthocyanin molecules [PMID 11905966] [PMID 10066805]. It has been discussed that these modifications increase the stability and color variation towards purple hues by inter- and intramolecular stacking of the anthocyanins with polyphenols. A significant contribution to intensification of color and color shift towards blue is accomplished by aromatic acylation with hydroxycinnamic acids of the anthocyanin molecules due to a bathochromic shift. The enzyme catalyzing this step, anthocyanin 3-O-glucoside-6"-O-acyltransferase has been characterized in Perilla frutescens [PMID 10845463]. The exact metabolic succession of aromatic acylation (C-ring 3-position, A-ring 5-position) of the anthocyanin glucosides (mono-, diglucoside) is not known and may depend on the species involved (compare salvianin biosynthesis and gentiodelphin biosynthesis). The other type of acylation that commonly contributes to furnish anthocyanins and many other secondary metabolites, i.e. aliphatic acylation, such as malonylation is thought to enhance pigment solubility in water, protect the anthocyanins from enzymatic degradation and facilitates the uptake of anthocyanins into vacuoles. The malonylation of anthocyanins, for instance catalyzed by the anthocyanidin 3-O-glucoside-6"-O-malonyltransferase [PMID 12481098] generally occurs under strict regiocontrol during the late stage of their biosynthesis. Other modifications of the anthocyanins involve further glycosylations catalyzed by anthocyanidin 3-O-glucoside-6"-O-rhamnosyltransferase and anthocyanidin 3-O-rutinoside-5-O-glucosyltransferase [PMID 751641]. Rhamnosylation appears to be a frequent step altering the structure of compounds and the nucleoside has been shown to be produced in plants, e.g. in red campion [PMID 680134].

Reactions in order:
1. UDP-β-L-rhamnose + pelargonidin-3-O-β-D-glucoside => pelargonidin-3-O-rutinoside + UDP + H+ (EC 2.4.1.-; RXN-7830)
   no enzyme is linked to this step in the database
2. UDP-α-D-glucose + pelargonidin-3-O-rutinoside => pelargonidin-3-O-rutinoside-5-O-β-D-glucoside + UDP + H+ (EC 2.4.1.116; RXN-7832)
   no enzyme is linked to this step in the database
3. pelargonidin-3-O-β-D-glucoside + UDP-α-D-glucose => pelargonidin-3,5-di-O-β-D-glucoside + UDP (EC 2.4.1; RXN-7828)
   no enzyme is linked to this step in the database
4. pelargonidin-3-O-β-D-glucoside + malonyl-CoA => pelargonidin-3-O-(6-O-malonyl-β-D-glucoside) + coenzyme A (EC 2.3.1.171; RXN-7834)
   enzyme: pelargonidin 3-O-glucoside 6\"-O-malonyltransferase, encoded by SMIL_00003768, SMIL_00026395, SMIL_00018476, SMIL_00009783, SMIL_00018467, SMIL_00016212
5. pelargonidin-3-O-β-D-glucoside + (E)-caffeoyl-CoA => pelargonidin 3-O-β-D-caffeoylglucoside + pelargonidin 3-O-β-D-caffeoylglucoside + coenzyme A (EC 2.3.1; RXN-7997)
   enzyme: pelargonidin 3-O-glucoside 6''-O-caffeoyltransferase, encoded by SMIL_00011421, SMIL_00030456, SMIL_00026154, SMIL_00028256, SMIL_00009784, SMIL_00014668, SMIL_00004661
6. (E)-4-coumaroyl-CoA + pelargonidin-3-O-β-D-glucoside => pelargonidin 3-O-β-D-p-coumaroylglucoside + coenzyme A (EC 2.3.1.-; RXN-7998)
   enzyme: pelargonidin 3-O-glucoside 6''-O-p-coumaroyltransferase, encoded by SMIL_00011421, SMIL_00030456, SMIL_00026154, SMIL_00028256, SMIL_00009784, SMIL_00014668, SMIL_00004661
   enzyme: anthocyanidin 3-O-glucoside 6''-O-acyltransferase, encoded by SMIL_00017129

Genes (14): SMIL_00003768, SMIL_00026395, SMIL_00018476, SMIL_00009783, SMIL_00018467, SMIL_00016212, SMIL_00011421, SMIL_00030456, SMIL_00026154, SMIL_00028256, SMIL_00009784, SMIL_00014668, SMIL_00004661, SMIL_00017129
